L-cysteine biosynthesis in Nocardiopsis sinuspersici

Class: Amino-acid biosynthesis. Proteins placed by automatic annotation (unreviewed entries).

Sub-pathway: L-cysteine from L-homocysteine and L-serine
Step 1 of 2: cystathionine beta-synthase (EC 4.2.1.22). Genes: NOSIN_25940 (A0A1V3C8P1)
  L-homocysteine + L-serine = L,L-cystathionine + H2O [RHEA:10112]
